AGORA2 Gemella sanguinis ATCC700632: Purine synthesis
Organism: Gemella sanguinis ATCC700632
11 reactions and 10 genes.
Reactions are grouped by the subsystem they have in other AGORA2 strains.

reaction | equation | compartment | EC | gene rule | PMID
ADSL1r: adenylsuccinate lyase | N6-(1,2-Dicarboxyethyl)-AMP <-> AMP + Fumarate | cytoplasm | 4.3.2.2 | g.241224.CDS.1247 or g.241224.CDS.1247 | -
ADSL2r: adenylosuccinate lyase | (S)-2-[5-Amino-1-(5-phospho-D-ribosyl)imidazole-4-carboxamido]succinate <-> 5-Amino-1-(5-Phospho-D-ribosyl)imidazole-4-carboxamide + Fumarate | cytoplasm | 4.3.2.2 | g.241224.CDS.1247 or g.241224.CDS.1247 | -
AICART: Phosphoribosylaminoimidazolecarboxamide Formyltransferase | 10-Formyltetrahydrofolate + 5-Amino-1-(5-Phospho-D-ribosyl)imidazole-4-carboxamide <-> 5-Formamido-1-(5-phospho-D-ribosyl)imidazole-4-carboxamide + 5,6,7,8-Tetrahydrofolate | cytoplasm | 2.1.2.3 | g.241224.CDS.1084 and g.241224.CDS.1084 | -
IMPC: IMP Cyclohydrolase | H2O + IMP <-> 5-Formamido-1-(5-phospho-D-ribosyl)imidazole-4-carboxamide | cytoplasm | 2.1.2.3, 3.5.4.10 | g.241224.CDS.1084 and g.241224.CDS.1084 | -
GLUPRT: Glutamine Phosphoribosyldiphosphate Amidotransferase | L-glutamine + H2O + 5-Phospho-alpha-D-ribose 1-diphosphate -> L-glutamate + Diphosphate + 5-Phospho-beta-D-ribosylamine | cytoplasm | 2.4.2.14 | g.241224.CDS.1313 | -
PRAGS: phosphoribosylglycinamide synthetase | ATP + Glycine + 5-Phospho-beta-D-ribosylamine -> ADP + N1-(5-Phospho-D-ribosyl)glycinamide + H+ + phosphate | cytoplasm | 6.3.4.13 | g.241224.CDS.1488 | -
GARFTi: phosphoribosylglycinamide formyltransferase, irreversible | 10-Formyltetrahydrofolate + N1-(5-Phospho-D-ribosyl)glycinamide -> N2-Formyl-N1-(5-phospho-D-ribosyl)glycinamide + H+ + 5,6,7,8-Tetrahydrofolate | cytoplasm | 2.1.2.2 | g.241224.CDS.1163 or g.241224.CDS.1163 | -
PRFGS: Phosphoribosylformylglycinamidine Synthase | ATP + N2-Formyl-N1-(5-phospho-D-ribosyl)glycinamide + L-glutamine + H2O -> ADP + 2-(Formamido)-N1-(5-phospho-D-ribosyl)acetamidine + L-glutamate + H+ + phosphate | cytoplasm | 6.3.5.3 | g.241224.CDS.1567 and unknown gene and g.241224.CDS.1567 | -
PRAIS: phosphoribosylaminoimidazole synthase | ATP + 2-(Formamido)-N1-(5-phospho-D-ribosyl)acetamidine -> ADP + 5-amino-1-(5-phospho-D-ribosyl)imidazole + 2 H+ + phosphate | cytoplasm | 6.3.3.1 | g.241224.CDS.1258 or g.241224.CDS.1258 | -
AIRC4: Phosphoribosylaminoimidazole carboxylase | 5-amino-1-(5-phospho-D-ribosyl)imidazole + ATP + Bicarbonate -> 5-amino-1-(5-phospho-D-ribosyl)imidazole-4-carboxylate + ADP + H+ + phosphate | cytoplasm | 4.1.1.21 | g.241224.CDS.1171 and g.241224.CDS.1003 | -
PRASCSi: phosphoribosylaminoimidazolesuccinocarboxamide synthase | 5-amino-1-(5-phospho-D-ribosyl)imidazole-4-carboxylate + L-aspartate + ATP -> (S)-2-[5-Amino-1-(5-phospho-D-ribosyl)imidazole-4-carboxamido]succinate + ADP + H+ + phosphate | cytoplasm | 6.3.2.6 | g.241224.CDS.1540 or g.241224.CDS.1258 | -